Tetrahydrofolate biosynthesis in Weeksella virosa DSM 16922

Class: Cofactor biosynthesis. Proteins placed by automatic annotation (unreviewed entries).

Sub-pathway: 2-amino-4-hydroxy-6-hydroxymethyl-7,8-dihydropteridine diphosphate from 7,8-dihydroneopterin triphosphate
Step 3 of 4: dihydroneopterin aldolase (EC 4.1.2.25). Genes: Weevi_1088 (F0P2A7)
  7,8-dihydroneopterin = 6-hydroxymethyl-7,8-dihydropterin + glycolaldehyde [RHEA:10540]

Sub-pathway: 5,6,7,8-tetrahydrofolate from 7,8-dihydrofolate
Step 1 of 1: dihydrofolate reductase (EC 1.5.1.3). Genes: Weevi_0641 (F0P011)
  (6S)-5,6,7,8-tetrahydrofolate + NADP(+) = 7,8-dihydrofolate + NADPH + H(+) [RHEA:15009]

Not placed at a step:
Other members. Genes: Weevi_1465 (F0NYN5)
